AGORA2 Veillonella parvula ACS 068 V Sch12: Xenobiotics metabolism
Organism: Veillonella parvula ACS 068 V Sch12
40 reactions and 23 genes.

reaction | equation | compartment | EC | gene rule | PMID
APOR: alcophosphamide:NAD+ oxidoreductase | Aldophosphamide + proton + Nicotinamide adenine dinucleotide - reduced <-> Alcophosphamide + Nicotinamide adenine dinucleotide | cytosol | - | HMPREF9323_RS07315 or WP_004698250.1 | -
CBZALDDH: 2-carboxybenzaldehyde dehydrogenase | Water + Nicotinamide adenine dinucleotide + o-Formylbenzoic acid <-> 2 proton + Nicotinamide adenine dinucleotide - reduced + Phthalate | cytosol | - | WP_004697069.1 or HMPREF9323_RS02140 | -
HOHDNTH: 2-Hydroxy-6-oxo-6-(2-carboxyphenyl)-hexa-2,4-dienoate hydrolase | 2-Hydroxy-6-oxo-6-(2-carboxyphenyl)-hexa-2,4-dienoate + Water <-> proton + 2-Oxopent-4-enoate + Phthalate | cytosol | - | HMPREF9323_RS03180 | -
HOAPHDBH: 2-Hydroxy-6-oxo-(2-aminophenyl)-hexa-2,4-dienoate benzoylhydrolase | 2-Hydroxy-6-oxo-(2-aminophenyl)-hexa-2,4-dienoate + Water <-> anthranilate + proton + 2-Oxopent-4-enoate | cytosol | - | HMPREF9323_RS03180 | -
HOODAH: 2-Hydroxy-6-oxo-octa-2,4-dienoate acylhydrolase | 2-Hydroxy-6-oxo-octa-2,4-dienoate + Water <-> proton + 2-Oxopent-4-enoate + Propionate | cytosol | - | HMPREF9323_RS03180 | -
CDHOFAL: 2-chloro-2,5-dihydro-5-oxofuran-2-acetate lyase | proton + 2,3,5-Trichloro-cis,cis-muconate <-> Hydrochloric Acid + 2,5-Dichloro-carboxymethylenebut-2-en-4-olide | cytosol | - | WP_004698401.1 or WP_004697350.1 | -
CLMCI: 3-Chloro-cis,cis-muconate cycloisomerisation | 3-Chloro-cis,cis-muconate + proton <-> Hydrochloric Acid + 4-Carboxymethylenebut-2-en-4-olide | cytosol | - | WP_004697350.1 or WP_004698401.1 | -
DCMS: 2,5-Dichloro-cis,cis-muconate synthase | Hydrochloric Acid + trans-2-Chlorodienelactone <-> 2,5-Dichloro-cis,cis-muconate + proton | cytosol | - | WP_004698401.1 or WP_004697350.1 | -
CIAH: cyclic-imide amidohydrolase (decyclicizing) | Water + 2,5-Pyrroledione <-> proton + Maleamate | cytosol | - | HMPREF9323_RS09345 or WP_004698618.1 | -
CLPOR: cis-3-Chloro-2-propene-1-ol:NAD+ oxidoreductase | cis-3-Chloro-2-propene-1-ol + Nicotinamide adenine dinucleotide <-> cis-3-Chloroallyl aldehyde + proton + Nicotinamide adenine dinucleotide - reduced | cytosol | - | HMPREF9323_RS07315 or WP_004698250.1 | -
CMZNH: Cyromazine hydrolase | Cyclopropylmelamine + Water + proton <-> N-Cyclopropylammeline + Ammonium | cytosol | - | HMPREF9323_RS02300 | -
CPAMLNH: N-Cyclopropylammeline Hydrolase | N-Cyclopropylammeline + Water + proton <-> N-Cyclopropylammelide + Ammonium | cytosol | - | HMPREF9323_RS02300 | -
CPALDH: N-Cyclopropylammelide Hydrolase | N-Cyclopropylammelide + Water + proton <-> Cyanuric acid + Cyclopropylamine | cytosol | - | HMPREF9323_RS02300 | -
CPALDOR: citalopram aldehyde:oxygen oxidoreductase | Citalopram aldehyde + Water + O2 -> Citalopram propionic acid + Hydrogen peroxide + proton | cytosol | - | WP_004697916.1 | -
DHFUAH: 5,6-dihydro-5-fluorouracil amidohydrolase | 5,6-Dihydro-5-fluorouracil + Water <-> alpha-Fluoro-beta-ureidopropionic acid + proton | cytosol | - | HMPREF9323_RS08820 | -
DOFCAH: 5-deoxy-5-fluorocytidine aminohydrolase | 5-Deoxy-5-fluorocytidine + Water + proton <-> 5-Deoxy-5-fluorouridine + Ammonium | cytosol | - | HMPREF9323_RS03465 or WP_004698544.1 | -
FMLL: 5-fluoromuconolactone lyase (decyclizing) | 2-Fluoro-cis,cis-muconate + proton <-> 5-Fluoromuconolactone | cytosol | - | WP_004697350.1 or WP_004698401.1 | -
FUMNPRT: 5-fluorouridine monophosphate:diphosphate phospho-alpha-D-ribosyl-transferase | 5-Fluorouracil + proton + 5-Phospho-alpha-D-ribose 1-diphosphate <-> 5-Fluorouridine monophosphate + Diphosphate | cytosol | - | WP_004693726.1 or HMPREF9323_RS05730 or WP_004693022.1 | -
GEMPPT: ATP:guanidinoethyyl-methyl-phosphate phosphotransferase | ATP + Guanidinoethyl methyl phosphate <-> ADP + proton + N-Phosphoguanidinoethyl methyl phosphate | cytosol | - | HMPREF9323_RS00635 | -
HMR_7038: Trichloroethanol:NAD+ Oxidoreductase | Chloral Hydrate + proton + Nicotinamide adenine dinucleotide - reduced -> Trichloroethanol + Water + Nicotinamide adenine dinucleotide | cytosol | 1.1.1.1 | WP_004698250.1 or HMPREF9323_RS07315 | -
HMSALDOR: 4-Hydroxymethylsalicylaldehyde: NAD+ Oxidoreductase | 2-Hydroxy-4-hydroxymethyl-benzaldehyde + Water + Nicotinamide adenine dinucleotide <-> 4-Hydroxymethylsalicylate + 2 proton + Nicotinamide adenine dinucleotide - reduced | cytosol | - | HMPREF9323_RS02140 or WP_004697069.1 | -
HNALDOR: 1-Hydroxy-2-naphthaldehyde: NAD+ Oxidoreductase | 1-Hydroxy-2-naphthaldehyde + Water + Nicotinamide adenine dinucleotide <-> 1-Hydroxy-2-naphthoate + 2 proton + Nicotinamide adenine dinucleotide - reduced | cytosol | - | HMPREF9323_RS02140 or WP_004697069.1 | -
HPTHOOR: 4-hydroxy-5-phenyltetrahydro-1,3-oxazin-2-one:NAD+ oxidoreductase | 4-Hydroxy-5-phenyltetrahydro-1,3-oxazin-2-one + Nicotinamide adenine dinucleotide <-> 5-Phenyl-1,3-oxazinane-2,4-dione + proton + Nicotinamide adenine dinucleotide - reduced | cytosol | - | WP_004698250.1 or HMPREF9323_RS07315 | -
IPOCHCCOAH: 4-Isopropenyl-2-oxy-cyclohexanecarboxyl-CoA Hydrolase | 4-Isopropenyl-2-ketocyclohexane-1-carboxyl-CoA + Water <-> 3-Isopropenylpimelyl-CoA + proton | cytosol | - | HMPREF9323_RS03180 | -
MDOCPPT: ATP:5-methyldeoxycytidine-5-phosphate phosphotransferase | ATP + Deoxy-5-methylcytidylate <-> 5-Methyldeoxycytidine diphosphate + ADP | cytosol | - | WP_004697414.1 | -
MSALDOR: 3-Methylsalicylaldehyde: NAD+ Oxidoreductase | Water + 2-Hydroxy-3-methylbenzaldehyde + Nicotinamide adenine dinucleotide <-> 3-Methylsalicylate + 2 proton + Nicotinamide adenine dinucleotide - reduced | cytosol | - | WP_004697069.1 or HMPREF9323_RS02140 | -
NPTHALDOR: 1-Naphthaldehyde: NAD+ Oxidoreductase | 1-Naphthaldehyde + Water + Nicotinamide adenine dinucleotide <-> alpha-Naphthoic acid + 2 proton + Nicotinamide adenine dinucleotide - reduced | cytosol | - | WP_004697069.1 or HMPREF9323_RS02140 | -
NPTHLTOR: 2-Naphthaldehyde: NAD+ Oxidoreductase | 2-Naphthaldehyde + Water + Nicotinamide adenine dinucleotide <-> beta-Naphthoic acid + 2 proton + Nicotinamide adenine dinucleotide - reduced | cytosol | - | HMPREF9323_RS02140 or WP_004697069.1 | -
OCHCCOAH: 6-oxocyclohex-1-ene-1-carbonyl-CoA hydrolase (decyclizing) | 6-Ketoxycyclohex-1-ene-1-carboxyl-CoA + 2 Water <-> 3-Hydroxypimelyl-CoA + proton | cytosol | - | HMPREF9323_RS03180 | -
OHTCOTH: 6-Oxo-2-hydroxy-7-(4-chlorophenyl)-3,8,8-trichloroocta-2E,4E,7E-trienoate hydrolase | 6-Oxo-2-hydroxy-7-(4-chlorophenyl)-3,8,8-trichloroocta-2E,4E,7E- trienoate + Water <-> 2-(4-Chlorophenyl)-3,3-dichloropropenoate + proton + 2-Hydroxy-3-chloropenta-2,4-dienoate | cytosol | - | HMPREF9323_RS03180 | -
PCNH: Penicillin hydrolase | Water + Penicillin <-> proton + Penicilloic acid | cytosol | - | HMPREF9323_RS08820 | -
PENTAMH: Pentanamide amidohydrolase | Water + Pentanamide <-> Valeric Acid + Ammonium | cytosol | - | WP_004698368.1 | -
PNCLNH: Penicillin G Hydrolase | Water + Penicillin G -> Benzylpenicilloic acid + proton | cytosol | - | HMPREF9323_RS08820 | -
PPDMCOR: 2-phenyl-1,3-propanediol monocarbamate:NAD+ oxidoreductase | 2-Phenyl-1,3-propanediol monocarbamate + Nicotinamide adenine dinucleotide <-> 3-Carbamoyl-2-phenylpropionaldehyde + proton + Nicotinamide adenine dinucleotide - reduced | cytosol | - | WP_004698250.1 or HMPREF9323_RS07315 | -
PXNTHNOR: paraxanthine:oxygen oxidoreductase (N1-demethylating) | proton + Nicotinamide adenine dinucleotide phosphate - reduced + O2 + Paraxanthine -> 7-Methylxanthine + formaldehyde + Water + Nicotinamide adenine dinucleotide phosphate | cytosol | - | WP_004697178.1 | -
FALDOR: formaldehyde:NAD+ oxidoreductase (mycothiol-formylating) | formaldehyde + Mycothiol + Nicotinamide adenine dinucleotide <-> proton + Nicotinamide adenine dinucleotide - reduced + S-Formylmycothiol | cytosol | - | WP_004697069.1 or HMPREF9323_RS02140 | -
PXTHNOR: paraxanthine:oxygen oxidoreductase (N1-demethylating) | proton + Nicotinamide adenine dinucleotide - reduced + O2 + Paraxanthine -> 7-Methylxanthine + formaldehyde + Water + Nicotinamide adenine dinucleotide | cytosol | - | WP_004697178.1 | -
TCLPOR: trans-3-Chloro-2-propene-1-ol:NAD+ oxidoreductase | Nicotinamide adenine dinucleotide + trans-3-Chloro-2-propene-1-ol <-> proton + Nicotinamide adenine dinucleotide - reduced + trans-3-Chloroallyl aldehyde | cytosol | - | HMPREF9323_RS07315 or WP_004698250.1 | -
TIMNPOR: 6-thioinosine 5-monophosphate:NAD+ oxidoreductase | 6-Thioinosine 5-monophosphate + Water + Nicotinamide adenine dinucleotide <-> 6-Thioxanthine 5-monophosphate + proton + Nicotinamide adenine dinucleotide - reduced | cytosol | - | WP_004696085.1 | -
VMCNPT: ATP:viomycin O-phosphotransferase | ATP + Viomycin <-> ADP + proton + O-Phosphoviomycin | cytosol | - | WP_004696896.1 | -

Genes: HMPREF9323_RS07315, WP_004698250.1, WP_004697069.1, HMPREF9323_RS02140, WP_004698401.1, WP_004697350.1, HMPREF9323_RS09345, WP_004698618.1, HMPREF9323_RS02300, WP_004697916.1, HMPREF9323_RS08820, HMPREF9323_RS03465, WP_004698544.1, WP_004693726.1, HMPREF9323_RS05730, WP_004693022.1, HMPREF9323_RS00635, HMPREF9323_RS03180, WP_004697414.1, WP_004698368.1, WP_004697178.1, WP_004696085.1, WP_004696896.1